Organism: Rattus norvegicus
Category: Metabolic
Propagated by homology from PW000172

Summary
Beta-oxidation is the major degradative pathway for fatty acid esters in humans. Fatty acids and their CoA esters are found throughout the body, playing roles such as components of cellular lipids, regulators of enzymes and membrane channels, ligands for nuclear receptors, precursor molecules for hormones, and signalling molecules. Beta-oxidation occurs in the peroxisomes and mitochondria, the latter of which is depicted here. Whether beta-oxidation starts in the mitochondria or the peroxisome depends on the length of the fatty acid. Medium to long chain fatty acids go directly to the mitochondria, whereas very long chain fatty acids (>22 carbons) may be first metabolized down to octanyl-CoA in the peroxisomes and then transported to the mitochondria for the remainder of the oxidation. Beta-oxidation begins with activation of fatty acids by an acyl-coenzyme A synthetase. ATP is used to produce reactive fatty acyl adenylate that can then react with coenzyme A to produce a fatty acyl-CoA. Short and medium chain fatty acids can enter the mitochondria directly via diffusion where they are activated in the mitochondrial matrix by acyl-coenzyme A synthetases. In the first step of the beta-oxidation cycle, a double bond between C-2 and C-3 is formed, producing a trans-Δ2-enoyl-CoA. This is catalyzed by acyl-CoA-dehydrogenases in the mitochondria, which have forms specific to the different lengths of fatty acids. In the second step, enoyl CoA hydratase hydrates the newly formed double bond between C-2 and C-3, producing an L-beta-hydroxyacyl CoA. Next, L-beta-hydroxyacyl CoA dehydrogenase converts the hydroxyl group into a keto group, producing a beta-ketoacyl CoA. In the fourth and final step, the enzyme beta-ketothiolase cleaves the β-ketoacyl CoA and inserts the thiol group of another CoA between C-2 and C-3, reducing the acyl-CoA by 2 carbons and generating acetyl-CoA. The final two steps also have enzymatic forms specific to short chain fatty acids. Additionally, there is a trifunctional protein complex with enzymatic activity capable of performing all of the final 3 steps (hydratase, dehydrogenase, thiolase) in medium to very long chain fatty acids. This four step cycle repeats, removing 2 carbons from the fatty acid each time until it becomes acetyl-CoA. Acetyl-CoA is necessary for the citric acid cycle, among other cellular processes.

Reactions and transport
1. Transport: Dodecanoic acid [Cytosol] => Dodecanoic acid [Mitochondrion]; transporter: Mitochondrial 2-oxodicarboxylate carrier (Slc25a21)
2. Coenzyme A + Adenosine triphosphate + Dodecanoic acid => Lauroyl-CoA + Adenosine monophosphate + Pyrophosphate; catalysed by Acyl-coenzyme A synthetase ACSM2, mitochondrial (Acsm2); EC 6.2.1.2; in Mitochondrial Matrix
3. Lauroyl-CoA + electron-transfer flavoprotein => (2E)-Dodecenoyl-CoA + Reduced electron-transfer flavoprotein; catalysed by Medium-chain specific acyl-CoA dehydrogenase, mitochondrial (Acadm); EC 1.3.8.7; in Mitochondrion
4. electron-transfer flavoprotein + Octanoyl-CoA => Reduced electron-transfer flavoprotein + (2E)-Octenoyl-CoA; catalysed by Medium-chain specific acyl-CoA dehydrogenase, mitochondrial (Acadm); EC 1.3.8.7; in Mitochondrion
5. electron-transfer flavoprotein + Decanoyl-CoA => (2E)-Decenoyl-CoA + Reduced electron-transfer flavoprotein; catalysed by Medium-chain specific acyl-CoA dehydrogenase, mitochondrial (Acadm); EC 1.3.8.7; in Mitochondrion
6. Hexanoyl-CoA [Mitochondrial Matrix] + Acetyl-CoA [Mitochondrial Matrix] <=> Coenzyme A [Mitochondrial Inner Membrane] + 3-Oxooctanoyl-CoA [Mitochondrial Inner Membrane]; catalysed by 3-ketoacyl-CoA thiolase, mitochondrial (Acaa2) in Mitochondrial Matrix, Trifunctional enzyme, mitochondrial (Hadhb, Hadha) in Mitochondrial Inner Membrane; EC 2.3.1.16
7. 3-Hydroxyoctanoyl-CoA [Mitochondrial Inner Membrane] + NAD [Mitochondrial Inner Membrane] <=> 3-Oxooctanoyl-CoA [Mitochondrial Inner Membrane] + NADH [Mitochondrial Matrix] + Hydrogen Ion [Mitochondrial Inner Membrane]; catalysed by Trifunctional enzyme, mitochondrial (Hadhb, Hadha) in Mitochondrial Inner Membrane, Hydroxyacyl-coenzyme A dehydrogenase, mitochondrial (Hadh) in Mitochondrial Matrix; EC 1.1.1.35
8. 3-Hydroxyoctanoyl-CoA [Mitochondrial Inner Membrane] <=> Water [Mitochondrial Matrix] + (2E)-Octenoyl-CoA [Mitochondrial Matrix]; catalysed by Enoyl-CoA hydratase, mitochondrial (Echs1) in Mitochondrial Matrix, Trifunctional enzyme, mitochondrial (Hadhb, Hadha) in Mitochondrial Inner Membrane; EC 4.2.1.17
9. Octanoyl-CoA [Mitochondrial Matrix] + Acetyl-CoA [Mitochondrial Matrix] <=> Coenzyme A [Mitochondrial Inner Membrane] + 3-Oxodecanoyl-CoA [Mitochondrial Inner Membrane]; catalysed by Trifunctional enzyme, mitochondrial (Hadhb, Hadha) in Mitochondrial Inner Membrane, 3-ketoacyl-CoA thiolase, mitochondrial (Acaa2) in Mitochondrial Matrix; EC 2.3.1.16
10. NAD [Mitochondrial Inner Membrane] + 3-Hydroxydecanoyl-CoA [Mitochondrial Inner Membrane] <=> 3-Oxodecanoyl-CoA [Mitochondrial Inner Membrane] + NADH [Mitochondrial Matrix] + Hydrogen Ion [Mitochondrial Inner Membrane]; catalysed by Trifunctional enzyme, mitochondrial (Hadhb, Hadha) in Mitochondrial Inner Membrane, Hydroxyacyl-coenzyme A dehydrogenase, mitochondrial (Hadh) in Mitochondrial Matrix; EC 1.1.1.35
11. 3-Hydroxydecanoyl-CoA [Mitochondrial Inner Membrane] <=> Water [Mitochondrial Matrix] + (2E)-Decenoyl-CoA [Mitochondrial Matrix]; catalysed by Enoyl-CoA hydratase, mitochondrial (Echs1) in Mitochondrial Matrix, Trifunctional enzyme, mitochondrial (Hadhb, Hadha) in Mitochondrial Inner Membrane; EC 4.2.1.17
12. Decanoyl-CoA [Mitochondrial Inner Membrane] + Acetyl-CoA [Mitochondrial Matrix] => Coenzyme A [Mitochondrial Inner Membrane] + 3-Oxododecanoyl-CoA [Mitochondrial Inner Membrane]; catalysed by 3-ketoacyl-CoA thiolase, mitochondrial (Acaa2) in Mitochondrial Matrix, Trifunctional enzyme, mitochondrial (Hadhb, Hadha) in Mitochondrial Inner Membrane; EC 2.3.1.16
13. 3-Hydroxydodecanoyl-CoA [Mitochondrial Matrix] + NAD [Mitochondrial Inner Membrane] <=> 3-Oxododecanoyl-CoA [Mitochondrial Inner Membrane] + NADH [Mitochondrial Matrix] + Hydrogen Ion [Mitochondrial Inner Membrane]; catalysed by Trifunctional enzyme, mitochondrial (Hadhb, Hadha) in Mitochondrial Inner Membrane, Hydroxyacyl-coenzyme A dehydrogenase, mitochondrial (Hadh) in Mitochondrial Matrix; EC 1.1.1.35
14. 3-Hydroxydodecanoyl-CoA [Mitochondrial Matrix] <=> Water [Mitochondrial Matrix] + (2E)-Dodecenoyl-CoA [Mitochondrial Inner Membrane]; catalysed by Enoyl-CoA hydratase, mitochondrial (Echs1) in Mitochondrial Matrix, Trifunctional enzyme, mitochondrial (Hadhb, Hadha) in Mitochondrial Inner Membrane; EC 4.2.1.17

Linked pathways
Fatty Acid Elongation in Mitochondria (SMP0000054) via Dodecanoic acid; Citric Acid Cycle (SMP0000057) via Acetyl-CoA; Mitochondrial Beta-Oxidation of Long Chain Saturated Fatty Acids (SMP0000482) via Lauroyl-CoA; Mitochondrial Beta-Oxidation of Short Chain Saturated Fatty Acids (SMP0000480) via Hexanoyl-CoA; Fatty Acid Biosynthesis (SMP0000456) via Dodecanoic acid

Proteins
Medium-chain specific acyl-CoA dehydrogenase, mitochondrial (Acadm, P08503); Enoyl-CoA hydratase, mitochondrial (Echs1, P14604); Trifunctional enzyme subunit beta, mitochondrial (Hadhb, Q60587); Hydroxyacyl-coenzyme A dehydrogenase, mitochondrial (Hadh, Q9WVK7); Trifunctional enzyme subunit alpha, mitochondrial (Hadha, Q5BIZ5); 3-ketoacyl-CoA thiolase, mitochondrial (Acaa2, P13437); Acyl-coenzyme A synthetase ACSM2, mitochondrial (Acsm2, Q6AZ63); Mitochondrial 2-oxodicarboxylate carrier (Slc25a21, Q99JD3)

Metabolites
(2E)-Decenoyl-CoA; (2E)-Dodecenoyl-CoA; (2E)-Octenoyl-CoA; 3-Hydroxydecanoyl-CoA; 3-Hydroxydodecanoyl-CoA; 3-Hydroxyoctanoyl-CoA; 3-Oxodecanoyl-CoA; 3-Oxododecanoyl-CoA; 3-Oxooctanoyl-CoA; Acetyl-CoA; Adenosine monophosphate; Adenosine triphosphate; Coenzyme A; Decanoyl-CoA; Dodecanoic acid; Hexanoyl-CoA; Hydrogen Ion; Lauroyl-CoA; NAD; NADH; Octanoyl-CoA; Pyrophosphate; Reduced electron-transfer flavoprotein; Water; electron-transfer flavoprotein

Pathway: Mitochondrial Beta-Oxidation of Medium Chain Saturated Fatty Acids (SMP0087359, PW088378)